Carbohydrate-active enzymes of one genome, by CAZy family (locus or protein name [GenBank protein]).
Glycoside Hydrolases (GH) in 24 proteins; GlycosylTransferases (GT) in 15 proteins; Carbohydrate Esterases (CE) in 1 proteins; Carbohydrate-Binding Modules (CBM) in 9 proteins

GH1 (3): PWO95_03660 [WEA53659.1]; PWO95_03675 [WEA53662.1]; PWO95_03700 [WEA53667.1]
GH2 (2): PWO95_00925 [WEA53154.1]; PWO95_05050 [WEA52031.1]
GH13 (4): PWO95_08280 [WEA53933.1]; PWO95_04665 [WEA53851.1]; PWO95_02615 [WEA53465.1]; PWO95_04725 [WEA53861.1]
GH25 (3): PWO95_02225 [WEA53394.1]; PWO95_03735 [WEA53674.1]; PWO95_06500 [WEA52291.1]
GH32 (1): PWO95_05410 [WEA52097.1]
GH42 (1): PWO95_00940 [WEA53157.1]
GH43 (1): PWO95_09750 [WEA52887.1]
GH65 (2): PWO95_05385 [WEA52092.1]; PWO95_04440 [WEA53807.1]
GH73 (1): PWO95_07310 [WEA52446.1]
GH127 (1): PWO95_01560 [WEA53275.1]
GH146 (1): PWO95_08805 [WEA52718.1]
GH170 (1): PWO95_03685 [WEA53664.1]
GHnc (2): PWO95_06535 [WEA52297.1]; PWO95_06225 [WEA52238.1]
GT2 (3): PWO95_09765 [WEA52890.1]; PWO95_03785 [WEA53684.1]; PWO95_03790 [WEA53685.1]
GT4 (6): PWO95_03585 [WEA53645.1]; PWO95_02730 [WEA53488.1]; PWO95_02725 [WEA53487.1]; PWO95_00735 [WEA53124.1]; PWO95_01065 [WEA53181.1]; PWO95_00740 [WEA53125.1]
GT28 (1): PWO95_07090 (MurG) [WEA52402.1]
GT51 (2): PWO95_04860 [WEA53887.1]; PWO95_03385 [WEA53606.1]
GT111 (1): PWO95_03765 [WEA53680.1]
GT119 (2): PWO95_01690 [WEA53299.1]; PWO95_05485 [WEA52112.1]
CE9 (1): PWO95_01720 (NagA) [WEA53304.1]
CBM50 (7): PWO95_00280 [WEA53046.1]; PWO95_06835 [WEA52351.1]; PWO95_03565 [WEA53641.1]; PWO95_02120 [WEA53901.1]; PWO95_02170 [WEA53383.1]; PWO95_07265 [WEA52437.1]; PWO95_07855 [WEA52533.1]
CBM50+CBM50 (1): PWO95_07980 [WEA52557.1]
CBM50+GHnc (1): PWO95_03480 (fragment) [WEA53625.1]

The entry described above is Weissella paramesenteroides FL3.